Vesicle trafficking > post-Golgi trafficking > vesicle tethering > Golgin-mediated tethering
Durio zibethinus, MapMan bin assignment (PLAZA 5.0)

Identifier: 22.3.4.10
Parent bin: Vesicle trafficking > post-Golgi trafficking > vesicle tethering
Child terms with annotated genes: Vesicle trafficking > post-Golgi trafficking > vesicle tethering > Golgin-mediated tethering > golgin (GRIP) (2); Vesicle trafficking > post-Golgi trafficking > vesicle tethering > Golgin-mediated tethering > golgin (CASP) (1); Vesicle trafficking > post-Golgi trafficking > vesicle tethering > Golgin-mediated tethering > golgin (GC1) (2); Vesicle trafficking > post-Golgi trafficking > vesicle tethering > Golgin-mediated tethering > golgin (GC2) (1); Vesicle trafficking > post-Golgi trafficking > vesicle tethering > Golgin-mediated tethering > golgin (GC3/GC4) (2); Vesicle trafficking > post-Golgi trafficking > vesicle tethering > Golgin-mediated tethering > golgin (GC5/TMF) (2); Vesicle trafficking > post-Golgi trafficking > vesicle tethering > Golgin-mediated tethering > golgin (GC6) (2)

Vesicle trafficking > post-Golgi trafficking > vesicle tethering > Golgin-mediated tethering > golgin (GRIP) (2):
Duzib147G0638, Duzib187G0329

Vesicle trafficking > post-Golgi trafficking > vesicle tethering > Golgin-mediated tethering > golgin (CASP) (1):
- Duzib084G1378

Vesicle trafficking > post-Golgi trafficking > vesicle tethering > Golgin-mediated tethering > golgin (GC1) (2):
Duzib168G0844, Duzib187G1416

Vesicle trafficking > post-Golgi trafficking > vesicle tethering > Golgin-mediated tethering > golgin (GC2) (1):
Duzib084G0246

Vesicle trafficking > post-Golgi trafficking > vesicle tethering > Golgin-mediated tethering > golgin (GC3/GC4) (2):
- Duzib133G0509
- Duzib138G0478

Vesicle trafficking > post-Golgi trafficking > vesicle tethering > Golgin-mediated tethering > golgin (GC5/TMF) (2):
- Duzib160G0549
- Duzib235G1126

Vesicle trafficking > post-Golgi trafficking > vesicle tethering > Golgin-mediated tethering > golgin (GC6) (2):
- Duzib147G0628
- Duzib264G1290
